Propanoyl-CoA degradation in Brucella microti CCM 4915

Class: Metabolic intermediate metabolism. Proteins placed by automatic annotation (unreviewed entries).

Sub-pathway: succinyl-CoA from propanoyl-CoA
Step 1 of 3: propionyl-CoA carboxylase (EC 6.4.1.3). Genes: pccA (BMI_I1200, C7LCD9)
  propanoyl-CoA + hydrogencarbonate + ATP = (S)-methylmalonyl-CoA + ADP + phosphate + H(+) [RHEA:23720]
